EMBL GEMs Millionella massiliensis Marseille P3215: Nucleotides and nucleic acids
Organism: Millionella massiliensis Marseille P3215
4 reactions and 3 genes.
The model file names no subsystems; reactions are grouped by the subsystem or pathway that their identifiers have in BiGG, VMH, KEGG or MetaCyc, so a group may be only a fragment of its pathway.

1. 3  nucleotidase  3  AMP, EC 3.1.3.6
   H2O + 3'-AMP => Adenosine + Phosphate  (cytosol)
   Genes: WP_083377553.1

2. Deoxycytidine kinase, EC 2.7.1.145, 2.7.1.213, 2.7.1.74
   ATP + Deoxycytidine => ADP + DCMP + H+  (cytosol)
   Genes: WP_071134448.1

3. Deoxyinosine kinase
   ATP + Deoxyinosine => ADP + DIMP  (cytosol)
   Genes: WP_071134448.1

4. Phosphoribosylaminoimidazole synthetase, EC 6.3.3.1
   ATP + 2-(Formamido)-N1-(5-phospho-D-ribosyl)acetamidine => ADP + 5-amino-1-(5-phospho-D-ribosyl)imidazole + H+ + Phosphate  (cytosol)
   Genes: WP_071134110.1